Organism: Petunia axillaris
Source: MapMan bin assignment (PLAZA 5.0)

Component (1):
Peaxi162Scf00700g00427

Component (1):
Peaxi162Scf00011g00938

Component (1):
Peaxi162Scf00166g00526

MapMan bin: Protein biosynthesis > ribosome biogenesis > large ribosomal subunit (LSU) > LSU processome > pre-60S ribosomal subunit nuclear assembly > PES-BOP1-WDR12 (PeBoW) complex
Identifier: 17.1.2.2.1.10
Parent bin: Protein biosynthesis > ribosome biogenesis > large ribosomal subunit (LSU) > LSU processome > pre-60S ribosomal subunit nuclear assembly
Child terms with annotated genes: Protein biosynthesis > ribosome biogenesis > large ribosomal subunit (LSU) > LSU processome > pre-60S ribosomal subunit nuclear assembly > PES-BOP1-WDR12 (PeBoW) complex > component PES (1); Protein biosynthesis > ribosome biogenesis > large ribosomal subunit (LSU) > LSU processome > pre-60S ribosomal subunit nuclear assembly > PES-BOP1-WDR12 (PeBoW) complex > component BOP1 (1); Protein biosynthesis > ribosome biogenesis > large ribosomal subunit (LSU) > LSU processome > pre-60S ribosomal subunit nuclear assembly > PES-BOP1-WDR12 (PeBoW) complex > component WDR12 (1)
